A KEGG organism pathway
Organism: Thiobacillus denitrificans (Prokaryotes > Bacteria > Betaproteobacteria > Thiobacillus)
Genes are placed on KEGG's reference pathway by orthology. The organism may not use every step.

Reaction sequence 1 (genes listed for only part of it)
1) D-Ribulose 1,5-bisphosphate => 2-Phosphoglycolate + 3-Phospho-D-glycerate. D-Ribulose 1,5-bisphosphate + Oxygen <=> 3-Phospho-D-glycerate + 2-Phosphoglycolate (R03140, EC 4.1.1.39). Catalysed by ribulose-bisphosphate carboxylase large chain: cbbL (Tbd_2624), cbbM (Tbd_2638); ribulose-bisphosphate carboxylase small chain: cbbS (Tbd_2623).
2) 2-Phosphoglycolate => Glycolate. 2-Phosphoglycolate + H2O <=> Glycolate + Orthophosphate (R01334, EC 3.1.3.18). Catalysed by phosphoglycolate phosphatase: Tbd_1562, cbbZ (Tbd_2229).
3) Glycolate + Oxygen <=> Glyoxylate + Hydrogen peroxide (R00475, EC 1.1.3.15). Catalysed by glycolate dehydrogenase FAD-linked subunit: Tbd_0047; glycolate dehydrogenase FAD-binding subunit: Tbd_0046; glycolate dehydrogenase iron-sulfur subunit: Tbd_0044.
4) Hydrogen peroxide => Oxygen. 2 Hydrogen peroxide <=> Oxygen + 2 H2O (R00009, EC 1.11.1.6). Catalysed by catalase: Tbd_2311.
5) From the product of step 3: Glyoxylate + L-Glutamate => 2-Oxoglutarate + Glycine. Glycine + 2-Oxoglutarate <=> Glyoxylate + L-Glutamate (R00372, EC 2.6.1.44). Catalysed by alanine-glyoxylate transaminase / serine-glyoxylate transaminase / serine-pyruvate transaminase: Tbd_2509.
Alternative to step 5: Glyoxylate => Glycine. L-Alanine + Glyoxylate <=> Pyruvate + Glycine (R00369, EC 2.6.1.44). Catalysed by alanine-glyoxylate transaminase / serine-glyoxylate transaminase / serine-pyruvate transaminase: Tbd_2509.
6) Glycine => L-Serine. 5,10-Methylenetetrahydrofolate + Glycine + H2O <=> Tetrahydrofolate + L-Serine (R00945, EC 2.1.2.1). Catalysed by glycine hydroxymethyltransferase: Tbd_2165.
7) L-Serine + Glyoxylate <=> Hydroxypyruvate + Glycine (R00588, EC 2.6.1.45). Catalysed by alanine-glyoxylate transaminase / serine-glyoxylate transaminase / serine-pyruvate transaminase: Tbd_2509.
8) Hydroxypyruvate => D-Glycerate. Reaction R01388 or R01392. No gene is listed for this step.
9) D-Glycerate => 3-Phospho-D-glycerate. Reaction R01514. No gene is listed for this step.
10) From the product of step 7: Glycine => Ammonia. Glycine + Tetrahydrofolate + NAD+ <=> 5,10-Methylenetetrahydrofolate + Ammonia + CO2 + NADH + H+ (R01221, EC 1.4.1.27). Catalysed by glycine cleavage system P protein (glycine dehydrogenase) subunit 1: Tbd_0176; glycine cleavage system P protein (glycine dehydrogenase) subunit 2: Tbd_0173; dihydrolipoyl dehydrogenase: Tbd_0652; glycine cleavage system T protein (aminomethyltransferase): Tbd_0178; glycine cleavage system H protein: Tbd_0177.

Further reactions
Acetyl-CoA + Oxaloacetate <=> Citrate. Citrate + CoA <=> Acetyl-CoA + H2O + Oxaloacetate (R00351, EC 2.3.3.1). Catalysed by citrate synthase: Tbd_1187.
Citrate <=> cis-Aconitate. Citrate <=> cis-Aconitate + H2O (R01325, EC 4.2.1.3). Catalysed by aconitate hydratase: Tbd_0891.
cis-Aconitate <=> Isocitrate. Isocitrate <=> cis-Aconitate + H2O (R01900, EC 4.2.1.3). Catalysed by aconitate hydratase: Tbd_0891.
Glycolate => Glyoxylate. Glycolate + Acceptor <=> Glyoxylate + Reduced acceptor (R00476, EC 1.1.99.14). Catalysed by glycolate dehydrogenase FAD-linked subunit: Tbd_0047; glycolate dehydrogenase FAD-binding subunit: Tbd_0046; glycolate dehydrogenase iron-sulfur subunit: Tbd_0044.
L-Glutamate => L-Glutamine. ATP + L-Glutamate + Ammonia <=> ADP + Orthophosphate + L-Glutamine (R00253, EC 6.3.1.2). Catalysed by glutamine synthetase: Tbd_2503.
D-Glycerate <=> 2-Hydroxy-3-oxopropanoate. D-Glycerate + NAD+ <=> 2-Hydroxy-3-oxopropanoate + NADH + H+ (R01745, EC 1.1.1.60). Catalysed by 2-hydroxy-3-oxopropionate reductase: Tbd_0081.
D-Glycerate <=> 2-Hydroxy-3-oxopropanoate. D-Glycerate + NADP+ <=> 2-Hydroxy-3-oxopropanoate + NADPH + H+ (R01747, EC 1.1.1.60). Catalysed by 2-hydroxy-3-oxopropionate reductase: Tbd_0081.
D-Glycerate => 2-Phospho-D-glycerate. D-Glycerate + ATP <=> 2-Phospho-D-glycerate + ADP (R08572, EC 2.7.1.165). Catalysed by glycerate 2-kinase: Tbd_0433.
Acetate => Acetyl-CoA. ATP + Acetate + CoA <=> AMP + Diphosphate + Acetyl-CoA (R00235, EC 6.2.1.1). Catalysed by acetyl-CoA synthetase: Tbd_0504.
N-Formylderivatives => Formate. 10-Formyltetrahydrofolate + H2O <=> Formate + Tetrahydrofolate (R00944, EC 3.5.1.10). Catalysed by formyltetrahydrofolate deformylase: Tbd_1977.

This pathway is Glyoxylate and dicarboxylate metabolism - Thiobacillus denitrificans.
KEGG pathway tbd00630
Class: Metabolism > Carbohydrate metabolism

Modules complete in this genome
Glycine cleavage system (M00621)
